# Polycyclic aromatic hydrocarbon degradation - Micromonospora sp. HM134
KEGG pathway mich00624
Organism: Micromonospora sp. HM134 (Prokaryotes > Bacteria > Actinomycetota > Micromonospora)
The steps and any description are KEGG's general ones. This genome's genes are matched to them by orthology.
Class: Metabolism > Xenobiotics biodegradation and metabolism

Reactions
  3,4-Dihydroxybenzoate => 3-Carboxy-cis,cis-muconate. 3,4-Dihydroxybenzoate + Oxygen <=> 3-Carboxy-cis,cis-muconate (R01631, EC 1.13.11.3). Catalysed by protocatechuate 3,4-dioxygenase, alpha subunit: pcaG (FJK98_20610); protocatechuate 3,4-dioxygenase, beta subunit: pcaH (FJK98_20615).
  3,4-Dihydroxybenzoate => 4-Carboxy-2-hydroxymuconate semialdehyde. 3,4-Dihydroxybenzoate + Oxygen <=> 4-Carboxy-2-hydroxymuconate semialdehyde (R01632, EC 1.13.11.8). Catalysed by protocatechuate 4,5-dioxygenase, beta chain: FJK98_18050.
